Pathway: Novobiocin biosynthesis - Gemmata massiliana
KEGG pathway gms00401
Organism: Gemmata massiliana (Prokaryotes > Bacteria > Planctomycetota > Gemmata)
Projected from a reference pathway through KEGG orthologs, so not all of it need apply to this organism.
Class: Metabolism > Biosynthesis of other secondary metabolites

Reactions
* L-Tyrosine <=> 3-(4-Hydroxyphenyl)pyruvate. L-Tyrosine + 2-Oxoglutarate <=> 3-(4-Hydroxyphenyl)pyruvate + L-Glutamate (R00734, EC 2.6.1.1, 2.6.1.9). Catalysed by aspartate aminotransferase: SOIL9_21630, SOIL9_51030, SOIL9_69580; histidinol-phosphate aminotransferase: SOIL9_37540.
